Pyridoxal 5'-phosphate salvage in Nannospalax galili

Class: Cofactor metabolism. Proteins placed by automatic annotation (unreviewed entries).

Sub-pathway: pyridoxal 5'-phosphate from pyridoxal
Step 1 of 1: pyridoxal kinase (EC 2.7.1.35). Genes: Pdxk (A0A8C6QSY1)
  pyridoxal + ATP = pyridoxal 5'-phosphate + ADP + H(+) [RHEA:10224]
  pyridoxamine + ATP = pyridoxamine 5'-phosphate + ADP + H(+) [RHEA:25104]
  pyridoxine + ATP = pyridoxine 5'-phosphate + ADP + H(+) [RHEA:25108]
Step 1 of 1: pyridoxal kinase (EC 2.7.1.35). Genes: Pdxk (A0A8C6QU30)
  pyridoxal + ATP = pyridoxal 5'-phosphate + ADP + H(+) [RHEA:10224]
  pyridoxine + ATP = pyridoxine 5'-phosphate + ADP + H(+) [RHEA:25108]
  pyridoxamine + ATP = pyridoxamine 5'-phosphate + ADP + H(+) [RHEA:25104]

Sub-pathway: pyridoxal 5'-phosphate from pyridoxine 5'-phosphate
Step 1 of 1: pyridoxal 5'-phosphate synthase (EC 1.4.3.5). Genes: Pnpo (A0A8C6RNB3)
  pyridoxine 5'-phosphate + O2 = pyridoxal 5'-phosphate + H2O2 [RHEA:15149]
  pyridoxamine 5'-phosphate + O2 + H2O = pyridoxal 5'-phosphate + H2O2 + NH4(+) [RHEA:15817]
